Pathway: Carbon fixation in photosynthetic organisms - Candidatus Ponderosibacter sp. Uisw_141_02
KEGG pathway pond00710
Organism: Candidatus Ponderosibacter sp. Uisw_141_02 (Prokaryotes > Bacteria > Alphaproteobacteria > Ponderosibacter)
Projected from a reference pathway through KEGG orthologs, so not all of it need apply to this organism.
Only part of this genome's gene assignments is listed here.
Class: Metabolism > Energy metabolism

[Reductive pentose phosphate cycle (Calvin cycle) (module M00165, partly present)]
(1) CO2 + D-Ribulose 1,5-bisphosphate => 3-Phospho-D-glycerate. Reaction R00024.
(2) 3-Phospho-D-glycerate => 3-Phospho-D-glyceroyl phosphate. Reaction R01512.
(3) 3-Phospho-D-glyceroyl phosphate => D-Glyceraldehyde 3-phosphate. D-Glyceraldehyde 3-phosphate + Orthophosphate + NAD+ <=> 3-Phospho-D-glyceroyl phosphate + NADH + H+ (R01061, EC 1.2.1.12). Catalysed by glyceraldehyde 3-phosphate dehydrogenase (phosphorylating): gap (ABXT40_02785).
(4) D-Glyceraldehyde 3-phosphate <=> Glycerone phosphate (R01015, EC 5.3.1.1). Catalysed by triosephosphate isomerase (TIM): tpiA (ABXT40_04995).
(5) D-Glyceraldehyde 3-phosphate + Glycerone phosphate => D-Fructose 1,6-bisphosphate. D-Fructose 1,6-bisphosphate <=> Glycerone phosphate + D-Glyceraldehyde 3-phosphate (R01068, EC 4.1.2.13). Catalysed by fructose-bisphosphate aldolase, class II: fba (ABXT40_00745).
(6) D-Fructose 1,6-bisphosphate => D-Fructose 6-phosphate. Reaction R00762.
(7) D-Fructose 6-phosphate + D-Glyceraldehyde 3-phosphate <=> D-Erythrose 4-phosphate + D-Xylulose 5-phosphate (R01067, EC 2.2.1.1). Catalysed by transketolase: tkt (ABXT40_02790), ABXT40_07600.
(8) D-Erythrose 4-phosphate + Glycerone phosphate => Sedoheptulose 1,7-bisphosphate. Sedoheptulose 1,7-bisphosphate <=> Glycerone phosphate + D-Erythrose 4-phosphate (R01829, EC 4.1.2.13). Catalysed by fructose-bisphosphate aldolase, class II: fba.
(9) From the product of step 7: D-Erythrose 4-phosphate + D-Fructose 6-phosphate => Sedoheptulose 7-phosphate + D-Glyceraldehyde 3-phosphate. Sedoheptulose 7-phosphate + D-Glyceraldehyde 3-phosphate <=> D-Erythrose 4-phosphate + D-Fructose 6-phosphate (R08575, EC 2.2.1.2). Catalysed by transaldolase: fsa (ABXT40_10970).
(10) From the product of step 8: Sedoheptulose 1,7-bisphosphate => Sedoheptulose 7-phosphate. Reaction R01845.
(11) Sedoheptulose 7-phosphate + D-Glyceraldehyde 3-phosphate <=> D-Ribose 5-phosphate + D-Xylulose 5-phosphate (R01641, EC 2.2.1.1). Catalysed by transketolase: tkt, ABXT40_07600.
(12) D-Ribose 5-phosphate <=> D-Ribulose 5-phosphate (R01056, EC 5.3.1.6). Catalysed by ribose 5-phosphate isomerase B: rpiB (ABXT40_04640).
(13) From the product of step 11: D-Xylulose 5-phosphate => D-Ribulose 5-phosphate. Reaction R01529.
(14) D-Ribulose 5-phosphate => D-Ribulose 1,5-bisphosphate. Reaction R01523.

[Further reactions]
  Oxaloacetate => (S)-Malate. (S)-Malate + NAD+ <=> Oxaloacetate + NADH + H+ (R00342, EC 1.1.1.37). Catalysed by malate dehydrogenase: mdh (ABXT40_11000).
  Pyruvate => Phosphoenolpyruvate. ATP + Pyruvate + Orthophosphate <=> AMP + Phosphoenolpyruvate + Diphosphate (R00206, EC 2.7.9.1). Catalysed by pyruvate, orthophosphate dikinase: ppdK (ABXT40_02745).
  Oxaloacetate => Phosphoenolpyruvate. ATP + Oxaloacetate <=> ADP + Phosphoenolpyruvate + CO2 (R00341, EC 4.1.1.49). Catalysed by phosphoenolpyruvate carboxykinase (ATP): pckA (ABXT40_00875).
